A KEGG organism pathway
Organism: Corynebacterium imitans (Prokaryotes > Bacteria > Actinomycetota > Corynebacterium)
The steps and any description are KEGG's general ones. This genome's genes are matched to them by orthology.
Only part of this genome's gene assignments is listed here.

## Reactions
  3-Oxohexanoyl-CoA <=> Butanoyl-CoA + Acetyl-CoA. Acetyl-CoA + Butanoyl-CoA <=> CoA + 3-Oxohexanoyl-CoA (R01177, EC 2.3.1.9). Catalysed by acetyl-CoA C-acetyltransferase: CIMIT_11080.
  Acetoacetyl-CoA <=> Acetyl-CoA. 2 Acetyl-CoA <=> CoA + Acetoacetyl-CoA (R00238, EC 2.3.1.9). Catalysed by acetyl-CoA C-acetyltransferase: CIMIT_11080.
  Hexadecanoic acid <=> Palmitoyl-CoA. ATP + Hexadecanoic acid + CoA <=> AMP + Palmitoyl-CoA + Diphosphate (R01280, EC 6.2.1.3). Catalysed by long-chain-fatty-acid---CoA ligase: CIMIT_01265, CIMIT_09055.
  Glutaryl-CoA => Crotonoyl-CoA. Glutaryl-CoA + FAD <=> FADH2 + Crotonoyl-CoA + CO2 (R02487, EC 1.3.8.6). Catalysed by glutaryl-CoA dehydrogenase: CIMIT_09860.
  Oxidized rubredoxin => Reduced rubredoxin. 2 Reduced rubredoxin + NAD+ + H+ <=> 2 Oxidized rubredoxin + NADH (R02000, EC 1.18.1.3). Catalysed by 3-phenylpropionate/trans-cinnamate dioxygenase ferredoxin reductase component: CIMIT_11740.

Name of this pathway: Fatty acid degradation - Corynebacterium imitans
KEGG pathway cii00071
Class: Metabolism > Lipid metabolism

## Modules complete in this genome
  beta-Oxidation, acyl-CoA synthesis (M00086)
